# Fructose and mannose metabolism - Microtus oregoni (creeping vole)
KEGG pathway morg00051
Organism: Microtus oregoni (creeping vole) (Eukaryotes > Animals > Mammals > Rodents)
Genes are placed on KEGG's reference pathway by orthology. The organism may not use every step.
Class: Metabolism > Carbohydrate metabolism

GDP-Man biosynthesis, Man => GDP-Man (module M01015, complete in this genome)
1. D-Mannose => D-Mannose 6-phosphate. ATP + D-Mannose <=> ADP + D-Mannose 6-phosphate (R01326, EC 2.7.1.1). Catalysed by hexokinase: Hk3 (121453383), Hk1 (121450606), Hkdc1 (121450966), Hk2 (121435398).
2. D-Mannose 6-phosphate <=> D-Mannose 1-phosphate (R01818, EC 5.4.2.8). Catalysed by phosphomannomutase: Pmm1 (121461098), Pmm2 (121463695).
3. D-Mannose 1-phosphate => GDP-mannose. GTP + D-Mannose 1-phosphate <=> Diphosphate + GDP-mannose (R00885, EC 2.7.7.13). Catalysed by mannose-1-phosphate guanylyltransferase: Gmppb (121464199), Gmppa (121447121).

GDP-L-Fuc biosynthesis, GDP-Man => GDP-L-Fuc (module M01016, complete in this genome)
1. GDP-mannose => GDP-4-dehydro-6-deoxy-D-mannose. GDP-mannose <=> GDP-4-dehydro-6-deoxy-D-mannose + H2O (R00888, EC 4.2.1.47). Catalysed by GDPmannose 4,6-dehydratase: Gmds (121434040).
2. GDP-4-dehydro-6-deoxy-D-mannose => GDP-L-fucose. GDP-L-fucose + NADP+ <=> GDP-4-dehydro-6-deoxy-D-mannose + NADPH + H+ (R05692, EC 1.1.1.271). Catalysed by GDP-L-fucose synthase: Gfus (121461221).

Further reactions
* D-Fructose 6-phosphate <=> D-Mannose 6-phosphate. D-Mannose 6-phosphate <=> D-Fructose 6-phosphate (R00772, EC 5.3.1.8). Catalysed by mannose-6-phosphate isomerase: Mpi (121445356).
* D-Fructose => D-Fructose 6-phosphate. ATP + D-Fructose <=> ADP + D-Fructose 6-phosphate (R00760, EC 2.7.1.1). Catalysed by hexokinase: Hk3, Hk1, Hkdc1, Hk2.
* D-Fructose 6-phosphate => D-Fructose 1,6-bisphosphate. ATP + D-Fructose 6-phosphate <=> ADP + D-Fructose 1,6-bisphosphate (R00756, EC 2.7.1.11). Catalysed by 6-phosphofructokinase 1: Pfkp (121432556), Pfkm (121441503), Pfkl (121435395).
* D-Fructose 1,6-bisphosphate => D-Fructose 6-phosphate. D-Fructose 1,6-bisphosphate + H2O <=> D-Fructose 6-phosphate + Orthophosphate (R00762, EC 3.1.3.11). Catalysed by fructose-1,6-bisphosphatase I: 121453372, 121453487, 121443370, 121443387.
* D-Fructose 1,6-bisphosphate <=> D-Glyceraldehyde 3-phosphate. D-Fructose 1,6-bisphosphate <=> Glycerone phosphate + D-Glyceraldehyde 3-phosphate (R01068, EC 4.1.2.13). Catalysed by fructose-bisphosphate aldolase, class I: Aldoc (121456493), Aldoa (121457960), Aldob (121451968), 121439036, 121432469, 121441911.
* D-Glyceraldehyde 3-phosphate <=> Glycerone phosphate (R01015, EC 5.3.1.1). Catalysed by triosephosphate isomerase (TIM): 121465368, Tpi1 (121435598).
* beta-D-Fructose 2,6-bisphosphate => D-Fructose 6-phosphate. beta-D-Fructose 2,6-bisphosphate + H2O <=> D-Fructose 6-phosphate + Orthophosphate (R00763, EC 3.1.3.46). Catalysed by 6-phosphofructo-2-kinase / fructose-2,6-biphosphatase 3: Pfkfb3 (121432645); fructose-2,6-bisphosphatase: Tigar (121441647); 6-phosphofructo-2-kinase / fructose-2,6-biphosphatase 1: 121445011, 121445029; 6-phosphofructo-2-kinase / fructose-2,6-biphosphatase 2: Pfkfb2 (121446048); 6-phosphofructo-2-kinase / fructose-2,6-biphosphatase 4: Pfkfb4 (121464394).
* D-Fructose => D-Fructose 1-phosphate. ATP + D-Fructose <=> ADP + D-Fructose 1-phosphate (R00866, EC 2.7.1.3). Catalysed by ketohexokinase: 121439688, 121432942.
* D-Fructose 1-phosphate <=> Glycerone phosphate + D-Glyceraldehyde (R02568, EC 4.1.2.13). Catalysed by fructose-bisphosphate aldolase, class I: Aldoc, Aldoa, Aldob, 121439036, 121432469, 121441911.
* D-Glyceraldehyde => D-Glyceraldehyde 3-phosphate. ATP + D-Glyceraldehyde <=> ADP + D-Glyceraldehyde 3-phosphate (R01059, EC 2.7.1.28). Catalysed by triose/dihydroxyacetone kinase / FAD-AMP lyase (cyclizing): Tkfc (121454394).
* beta-D-Fructose 2,6-bisphosphate => beta-D-Fructose 6-phosphate. beta-D-Fructose 2,6-bisphosphate + H2O <=> beta-D-Fructose 6-phosphate + Orthophosphate (R02731, EC 3.1.3.46). Catalysed by 6-phosphofructo-2-kinase / fructose-2,6-biphosphatase 3: Pfkfb3; fructose-2,6-bisphosphatase: Tigar.
* D-Sorbitol <=> D-Fructose. D-Sorbitol + NAD+ <=> D-Fructose + NADH + H+ (R00875, EC 1.1.1.14). Catalysed by L-iditol 2-dehydrogenase: Sord (121465875).
* D-Sorbitol <=> alpha-D-Glucose. D-Sorbitol + NADP+ <=> alpha-D-Glucose + NADPH + H+ (R01787, EC 1.1.1.21). Catalysed by aldehyde reductase: 121463349, 121463354, 121463520, 121463521, 121463522, 121463523, 121450442, 121434395, 121435526.
* L-Fucose => L-Fucose 1-phosphate. ATP + L-Fucose <=> ADP + L-Fucose 1-phosphate (R03161, EC 2.7.1.52). Catalysed by fucokinase: Fcsk (121447232).
* L-Fucose 1-phosphate <=> GDP-L-fucose. GTP + L-Fucose 1-phosphate <=> Diphosphate + GDP-L-fucose (R01951, EC 2.7.7.30). Catalysed by fucose-1-phosphate guanylyltransferase: Fpgt (121447248).

Compounds on the reference map, across all species
D-Fructose 6-phosphate; D-Fructose; GDP-mannose; Glycerone phosphate; D-Glyceraldehyde 3-phosphate; D-Mannose; (S)-Lactate; L-Sorbose; alpha-D-Glucose; D-Mannose 6-phosphate; GDP-L-fucose; D-Fructose 1,6-bisphosphate; Mannitol; (S)-Lactaldehyde; Mannan; L-Rhamnose; D-Glyceraldehyde; D-Mannose 1-phosphate; D-Mannitol 1-phosphate; beta-D-Fructose 2,6-bisphosphate; D-Sorbitol; L-Rhamnulose; GDP-D-mannuronate; L-Fucose; D-Fructose 1-phosphate; Sorbitol 6-phosphate; L-Fuculose 1-phosphate; L-Rhamnulose 1-phosphate; GDP-4-dehydro-6-deoxy-D-mannose; Fructan; D-Allose; L-Fuconate; L-Fuculose; (Alginate)n; L-Rhamnonate; L-Rhamnofuranose; 1,4-beta-D-Mannan; Sorbose 1-phosphate; D-Allose 6-phosphate; GDP-6-deoxy-D-talose; L-Fucose 1-phosphate; L-Rhamnono-1,4-lactone; GDP-6-deoxy-D-mannose; beta-D-Fructose 2-phosphate; 2-Dehydro-3-deoxy-L-fuconate; 2-Dehydro-3-deoxy-L-rhamnonate; (beta-D-Mannuronate)n; Oligouronide with 4-deoxy-alpha-L-erythro-hex-4-enopyranuronosyl group; ADP-mannose; 2-(alpha-D-Mannosyl)-3-phosphoglycerate; 2-O-(alpha-D-Mannosyl)-D-glycerate; L-Fucono-1,5-lactone; D-Allulose 6-phosphate; 2,4-Diketo-3-deoxy-L-fuconate; beta-L-Fucopyranose

Modules complete in this genome
* GDP-L-Fuc biosynthesis, GDP-Man => GDP-L-Fuc (M01016)
* GDP-Man biosynthesis, Man => GDP-Man (M01015)
* GDP-Man biosynthesis, Fru-6P => GDP-Man (M01000)

Related pathways
* Glycolysis / Gluconeogenesis; Galactose metabolism; Ascorbate and aldarate metabolism; N-Glycan biosynthesis; Amino sugar and nucleotide sugar metabolism; Pyruvate metabolism
